MapMan bin: Solute transport > carrier-mediated transport
Species: Micromonas commoda
Database: MapMan bin assignment (PLAZA 5.0)
Identifier: 24.2
Parent bin: Solute transport
Child terms with annotated genes: Solute transport > carrier-mediated transport > DMT superfamily (35); Solute transport > carrier-mediated transport > ZIP family (6); Solute transport > carrier-mediated transport > VIT family (1); Solute transport > carrier-mediated transport > solute transporter (MTCC) (48); Solute transport > carrier-mediated transport > maltose transporter (MEX) (1); Solute transport > carrier-mediated transport > anion channel / anion:proton antiporter (CLC) (2); Solute transport > carrier-mediated transport > nucleoside transporter (ENT) (1); Solute transport > carrier-mediated transport > phosphate transporter (PHT2) (1); Solute transport > carrier-mediated transport > glycerate:glycolate transporter (PLGG1) (1); Solute transport > carrier-mediated transport > MFS superfamily (31); Solute transport > carrier-mediated transport > manganese/calcium cation transporter (BICAT) (4); Solute transport > carrier-mediated transport > fatty acid transporter (FAX) (1); Solute transport > carrier-mediated transport > MPC pyruvate carrier complex (2); Solute transport > carrier-mediated transport > plastidial nitrite transporter (NITR2) (2); Solute transport > carrier-mediated transport > plastidial iron permease (PIC1) (1); Solute transport > carrier-mediated transport > choline transporter (CHER/CTL1) (2); Solute transport > carrier-mediated transport > APC superfamily (18); Solute transport > carrier-mediated transport > MOP superfamily (11); Solute transport > carrier-mediated transport > BART superfamily (5); Solute transport > carrier-mediated transport > TOC superfamily (3); Solute transport > carrier-mediated transport > IT superfamily (5); Solute transport > carrier-mediated transport > CPA superfamily (4); Solute transport > carrier-mediated transport > CDF superfamily (10)

Solute transport > carrier-mediated transport > DMT superfamily (35):
MCO02G038 MCO02G219 MCO03G101 MCO03G381 MCO04G058 MCO04G303 MCO04G404 MCO04G422 MCO05G003 MCO05G036 MCO05G185 MCO05G689 MCO05G725 MCO07G625 MCO09G133 MCO09G150 MCO09G559 MCO09G653 MCO10G012 MCO10G351 MCO11G056 MCO11G271 MCO11G498 MCO11G786 MCO11G920
MCO12G408 MCO13G512 MCO13G573 MCO14G199 MCO15G570 MCO15G643 MCO15G662 MCO16G364 MCO16G393 MCO17G058

Solute transport > carrier-mediated transport > ZIP family (6):
MCO07G169 MCO07G486 MCO07G525 MCO09G526 MCO11G103 MCO14G334

Solute transport > carrier-mediated transport > VIT family (1):
- MCO11G458

Solute transport > carrier-mediated transport > solute transporter (MTCC) (48):
- MCO05G306
- MCO05G221
- MCO11G051
- MCO05G441
- MCO15G096
- MCO07G218
- MCO02G507
- MCO07G582
- MCO02G013
- MCO15G621
- MCO02G418
- MCO14G072
- MCO11G398
- MCO09G255
- MCO01G171
- MCO07G604
- MCO01G472
- MCO09G134
- MCO07G680
- MCO08G052
- MCO10G174
- MCO12G070
- MCO16G471
- MCO03G515
- MCO16G639
- MCO05G236
- MCO01G595
- MCO09G301
- MCO02G351
- MCO15G251
- MCO02G070
- MCO06G132
- MCO10G122
- MCO02G045
- MCO03G313
- MCO16G588
- MCO11G462
- MCO16G240
- MCO10G113
- MCO16G122
- MCO14G064
- MCO11G815
- MCO05G531
- MCO15G595
- MCO15G605
- MCO13G293
- MCO11G352
- MCO16G583

Solute transport > carrier-mediated transport > maltose transporter (MEX) (1):
- MCO10G093

Solute transport > carrier-mediated transport > anion channel / anion:proton antiporter (CLC) (2):
MCO03G425, MCO10G352

Solute transport > carrier-mediated transport > nucleoside transporter (ENT) (1):
MCO05G219

Solute transport > carrier-mediated transport > phosphate transporter (PHT2) (1):
- MCO04G206

Solute transport > carrier-mediated transport > glycerate:glycolate transporter (PLGG1) (1):
MCO13G610

Solute transport > carrier-mediated transport > MFS superfamily (31):
- MCO01G102
- MCO01G378
- MCO01G589
- MCO01G618
- MCO01G627
- MCO02G088
- MCO02G404
- MCO03G386
- MCO04G547
- MCO05G360
- MCO05G490
- MCO05G692
- MCO06G277
- MCO07G165
- MCO07G358
- MCO07G546
- MCO09G592
- MCO09G593
- MCO10G369
- MCO11G154
- MCO11G178
- MCO11G350
- MCO12G068
- MCO12G416
- MCO12G446
- MCO13G356
- MCO14G087
- MCO14G329
- MCO15G528
- MCO16G208
- MCO16G370

Solute transport > carrier-mediated transport > manganese/calcium cation transporter (BICAT) (4):
MCO03G382, MCO05G681, MCO06G285, MCO02G237

Solute transport > carrier-mediated transport > fatty acid transporter (FAX) (1):
- MCO11G307

Solute transport > carrier-mediated transport > MPC pyruvate carrier complex (2):
- MCO01G310
- MCO09G314

Solute transport > carrier-mediated transport > plastidial nitrite transporter (NITR2) (2):
MCO05G661, MCO14G168

Solute transport > carrier-mediated transport > plastidial iron permease (PIC1) (1):
MCO10G127

Solute transport > carrier-mediated transport > choline transporter (CHER/CTL1) (2):
MCO09G800, MCO04G353

Solute transport > carrier-mediated transport > APC superfamily (18):
MCO11G702, MCO03G529, MCO15G428, MCO11G857, MCO06G003, MCO07G321, MCO09G432, MCO02G086, MCO12G050, MCO06G133, MCO16G134, MCO13G640, MCO06G217, MCO14G107, MCO09G647, MCO09G321, MCO11G753, MCO15G177

Solute transport > carrier-mediated transport > MOP superfamily (11):
- MCO12G189
- MCO14G174
- MCO05G329
- MCO11G863
- MCO16G557
- MCO09G669
- MCO05G064
- MCO12G033
- MCO13G416
- MCO09G531
- MCO02G334

Solute transport > carrier-mediated transport > BART superfamily (5):
MCO09G631, MCO11G156, MCO15G192, MCO14G078, MCO11G881

Solute transport > carrier-mediated transport > TOC superfamily (3):
MCO03G310, MCO03G400, MCO07G451

Solute transport > carrier-mediated transport > IT superfamily (5):
- MCO14G580
- MCO04G041
- MCO14G493
- MCO04G126
- MCO09G050

Solute transport > carrier-mediated transport > CPA superfamily (4):
- MCO16G575
- MCO01G795
- MCO01G789
- MCO07G302

Solute transport > carrier-mediated transport > CDF superfamily (10):
MCO01G783, MCO03G398, MCO03G580, MCO05G716, MCO11G426, MCO13G257, MCO14G031, MCO14G228, MCO14G368, MCO15G624
